# RNA biosynthesis > RNA polymerase II-dependent transcription > transcription elongation > PAF1C transcription initiation and elongation complex > component ELF7/PAF1

Organism: Gossypium hirsutum
Source: MapMan bin assignment (PLAZA 5.0)

Genes assigned to this bin (4):
Gohir.A02G117400, Gohir.A09G081200, Gohir.D03G057900, Gohir.D09G081300

Identifier: 15.3.5.1.1
Parent bin: RNA biosynthesis > RNA polymerase II-dependent transcription > transcription elongation > PAF1C transcription initiation and elongation complex
